A KEGG organism pathway
Organism: Erwinia sp. E602 (Prokaryotes > Bacteria > Enterobacteria > Erwinia)
Projected from a reference pathway through KEGG orthologs, so not all of it need apply to this organism.

## Reactions
  Geraniol => Geranial. Geraniol + NADP+ <=> Geranial + NADPH + H+ (R03581, EC 1.1.1.183). Catalysed by alcohol/geraniol dehydrogenase (NADP+): GKQ23_02420.
  7-Methyl-3-oxo-6-octenoyl-CoA => 5-Methylhex-4-enoyl-CoA. 7-Methyl-3-oxo-6-octenoyl-CoA + CoA <=> 5-Methylhex-4-enoyl-CoA + Acetyl-CoA (R08091, EC 2.3.1.16). Catalysed by acetyl-CoA acyltransferase: fadI (GKQ23_07935), fadA (GKQ23_22300).
  (2E)-5-Methylhexa-2,4-dienoyl-CoA => 3-Hydroxy-5-methylhex-4-enoyl-CoA. (2E)-5-Methylhexa-2,4-dienoyl-CoA + H2O <=> 3-Hydroxy-5-methylhex-4-enoyl-CoA (R08093, EC 4.2.1.17). Catalysed by 3-hydroxyacyl-CoA dehydrogenase / enoyl-CoA hydratase / 3-hydroxybutyryl-CoA epimerase: fadJ (GKQ23_07940); 3-hydroxyacyl-CoA dehydrogenase / enoyl-CoA hydratase / 3-hydroxybutyryl-CoA epimerase / enoyl-CoA isomerase: fadB (GKQ23_22295).
  3-Hydroxy-5-methylhex-4-enoyl-CoA => 5-Methyl-3-oxo-4-hexenoyl-CoA. 3-Hydroxy-5-methylhex-4-enoyl-CoA + NAD+ <=> 5-Methyl-3-oxo-4-hexenoyl-CoA + NADH + H+ (R08094, EC 1.1.1.35). Catalysed by 3-hydroxyacyl-CoA dehydrogenase / enoyl-CoA hydratase / 3-hydroxybutyryl-CoA epimerase: fadJ; 3-hydroxyacyl-CoA dehydrogenase / enoyl-CoA hydratase / 3-hydroxybutyryl-CoA epimerase / enoyl-CoA isomerase: fadB.
  5-Methyl-3-oxo-4-hexenoyl-CoA => 3-Methylcrotonyl-CoA. 5-Methyl-3-oxo-4-hexenoyl-CoA + CoA <=> 3-Methylcrotonyl-CoA + Acetyl-CoA (R08095, EC 2.3.1.16). Catalysed by acetyl-CoA acyltransferase: fadI, fadA.
  cis-2-Methyl-5-isopropylhexa-2,5-dienoyl-CoA => 3-Hydroxy-2,6-dimethyl-5-methylene-heptanoyl-CoA. cis-2-Methyl-5-isopropylhexa-2,5-dienoyl-CoA + H2O <=> 3-Hydroxy-2,6-dimethyl-5-methylene-heptanoyl-CoA (R06411, EC 4.2.1.17). Catalysed by 3-hydroxyacyl-CoA dehydrogenase / enoyl-CoA hydratase / 3-hydroxybutyryl-CoA epimerase: fadJ; 3-hydroxyacyl-CoA dehydrogenase / enoyl-CoA hydratase / 3-hydroxybutyryl-CoA epimerase / enoyl-CoA isomerase: fadB.
  trans-2-Methyl-5-isopropylhexa-2,5-dienoyl-CoA => 3-Hydroxy-2,6-dimethyl-5-methylene-heptanoyl-CoA. trans-2-Methyl-5-isopropylhexa-2,5-dienoyl-CoA + H2O <=> 3-Hydroxy-2,6-dimethyl-5-methylene-heptanoyl-CoA (R06412, EC 4.2.1.17). Catalysed by 3-hydroxyacyl-CoA dehydrogenase / enoyl-CoA hydratase / 3-hydroxybutyryl-CoA epimerase: fadJ; 3-hydroxyacyl-CoA dehydrogenase / enoyl-CoA hydratase / 3-hydroxybutyryl-CoA epimerase / enoyl-CoA isomerase: fadB.
  Nerol => cis-Citral. Nerol + NADP+ <=> cis-Citral + NADPH + H+ (R08083, EC 1.1.1.183). Catalysed by alcohol/geraniol dehydrogenase (NADP+): GKQ23_02420.

This pathway is Pinene, camphor and geraniol degradation - Erwinia sp. E602.
KEGG pathway erwe00907
Class: Metabolism > Metabolism of terpenoids and polyketides
